Carbapenem biosynthesis - Alteromonas stellipolaris R10SW13
KEGG pathway aaw00332
Organism: Alteromonas stellipolaris R10SW13 (Prokaryotes > Bacteria > other Gammaproteobacteria > Alteromonas)
Genes are placed on KEGG's reference pathway by orthology. The organism may not use every step.
Class: Metabolism > Biosynthesis of other secondary metabolites

## Reactions
- L-Glutamate => L-Glutamyl 5-phosphate. ATP + L-Glutamate <=> ADP + L-Glutamyl 5-phosphate (R00239, EC 2.7.2.11). Catalysed by glutamate 5-kinase: AVL56_06340, AVL56_19625.
- L-Glutamyl 5-phosphate => L-Glutamate 5-semialdehyde. L-Glutamate 5-semialdehyde + Orthophosphate + NADP+ <=> L-Glutamyl 5-phosphate + NADPH + H+ (R03313, EC 1.2.1.41). Catalysed by glutamate-5-semialdehyde dehydrogenase: AVL56_06335.
